# Mismatch repair - Leadbettera azotonutricia
KEGG pathway taz03430
Organism: Leadbettera azotonutricia (Prokaryotes > Bacteria > Spirochaetota > Leadbettera)
The steps and any description are KEGG's general ones. This genome's genes are matched to them by orthology.
Class: Genetic Information Processing > Replication and repair

## Genes
  mutS (TREAZ_0550): DNA mismatch repair protein MutS [K03555]
  TREAZ_1000: MutS2 family protein [K07456]
  TREAZ_3424: DNA mismatch repair protein [K03572]
  TREAZ_0154: helicase, UvrD/Rep family [K03657; EC 5.6.2.4]
  uvrD (TREAZ_2736): DNA helicase II [K03657; EC 5.6.2.4]
  xseA (TREAZ_3426): exodeoxyribonuclease VII, large subunit [K03601; EC 3.1.11.6]
  xseB (TREAZ_3425): exodeoxyribonuclease VII, small subunit [K03602; EC 3.1.11.6]
  recJ (TREAZ_1212): single-stranded-DNA-specific exonuclease RecJ [K07462; EC 3.1.-.-]
  TREAZ_0631: single-stranded DNA-binding protein [K03111]
  TREAZ_2243: single-strand DNA binding protein family [K03111]
  TREAZ_3101: DNA polymerase III subunit alpha [K02337; EC 2.7.7.7]
  dnaN (TREAZ_2338): DNA polymerase III, beta subunit [K02338; EC 2.7.7.7]
  dnaX (TREAZ_1792): DNA polymerase III, subunits gamma and tau [K02343; EC 2.7.7.7]
  holA (TREAZ_1347): DNA polymerase III, delta subunit [K02340; EC 2.7.7.7]
  TREAZ_0939: DNA polymerase III, epsilon subunit [K02342; EC 2.7.7.7]
  ligA (TREAZ_0569): DNA ligase (NAD(+)) [K01972; EC 6.5.1.2]
  TREAZ_2396: retron EC67 DNA adenine methylase [K06223; EC 2.1.1.72]
